Propanoate metabolism - Skermanella cutis
KEGG pathway skt00640
Organism: Skermanella cutis (Prokaryotes > Bacteria > Alphaproteobacteria > Skermanella)
The steps and any description are KEGG's general ones. This genome's genes are matched to them by orthology.
Class: Metabolism > Carbohydrate metabolism

Propanoyl-CoA metabolism, propanoyl-CoA => succinyl-CoA (module M00741, complete in this genome):
Step 1: Propanoyl-CoA => (S)-Methylmalonyl-CoA. ATP + Propanoyl-CoA + HCO3- <=> ADP + Orthophosphate + (S)-Methylmalonyl-CoA (R01859, EC 6.4.1.3). Catalysed by propionyl-CoA carboxylase alpha subunit: IGS68_14710; propionyl-CoA carboxylase beta subunit: IGS68_14715.
Step 2: (S)-Methylmalonyl-CoA <=> (R)-Methylmalonyl-CoA. (R)-Methylmalonyl-CoA <=> (S)-Methylmalonyl-CoA (R02765, EC 5.1.99.1). Catalysed by methylmalonyl-CoA/ethylmalonyl-CoA epimerase: mce (IGS68_13335).
Step 3: (R)-Methylmalonyl-CoA <=> Succinyl-CoA (R00833, EC 5.4.99.2). Catalysed by methylmalonyl-CoA mutase: scpA (IGS68_14700); methylmalonyl-CoA mutase, N-terminal domain: IGS68_04100; methylmalonyl-CoA mutase, C-terminal domain: IGS68_04105.

Further reactions:
* Propanoyl-CoA <=> Propenoyl-CoA. Electron-transferring flavoprotein + Propanoyl-CoA <=> Reduced electron-transferring flavoprotein + Propenoyl-CoA (R04432, EC 1.3.8.1). Catalysed by butyryl-CoA dehydrogenase: IGS68_00440.
* Propenoyl-CoA <=> 3-Hydroxypropionyl-CoA. 3-Hydroxypropionyl-CoA <=> Propenoyl-CoA + H2O (R03045, EC 4.2.1.17). Catalysed by enoyl-CoA hydratase: IGS68_27765.
* 3-Oxopropanoate => Acetyl-CoA. 3-Oxopropanoate + CoA + NAD+ <=> Acetyl-CoA + CO2 + NADH + H+ (R00705, EC 1.2.1.18, 1.2.1.27). Catalysed by malonate-semialdehyde dehydrogenase (acetylating) / methylmalonate-semialdehyde dehydrogenase: IGS68_22355.
* 3-Oxopropanoate => Acetyl-CoA. 3-Oxopropanoate + CoA + NADP+ <=> Acetyl-CoA + CO2 + NADPH + H+ (R00706, EC 1.2.1.18). Catalysed by malonate-semialdehyde dehydrogenase (acetylating) / methylmalonate-semialdehyde dehydrogenase: IGS68_22355.
* (Z)-But-2-ene-1,2,3-tricarboxylate <=> (2S,3R)-3-Hydroxybutane-1,2,3-tricarboxylate. (2S,3R)-3-Hydroxybutane-1,2,3-tricarboxylate <=> (Z)-But-2-ene-1,2,3-tricarboxylate + H2O (R04425, EC 4.2.1.99). Catalysed by aconitate hydratase 2 / 2-methylisocitrate dehydratase: acnB (IGS68_02805); aconitate hydratase A / 2-methylisocitrate dehydratase: acnA (IGS68_02810).
* (2S,3R)-3-Hydroxybutane-1,2,3-tricarboxylate <=> Succinate. (2S,3R)-3-Hydroxybutane-1,2,3-tricarboxylate <=> Pyruvate + Succinate (R00409, EC 4.1.3.30). Catalysed by isocitrate/methylisocitrate lyase: aceA (IGS68_01500).
* Propanoyl-CoA <=> Propionyladenylate. Propionyladenylate + CoA <=> AMP + Propanoyl-CoA (R00926, EC 6.2.1.1, 6.2.1.17). Catalysed by acetyl-CoA synthetase: IGS68_10175, IGS68_27080, acs (IGS68_27240); propionyl-CoA synthetase: IGS68_07185.
* Propionyladenylate <=> Propanoate. ATP + Propanoate <=> Diphosphate + Propionyladenylate (R01354, EC 6.2.1.1, 6.2.1.17). Catalysed by acetyl-CoA synthetase: IGS68_10175, IGS68_27080, acs; propionyl-CoA synthetase: IGS68_07185.
* Enzyme N6-(dihydrolipoyl)lysine => Enzyme N6-(lipoyl)lysine. Enzyme N6-(dihydrolipoyl)lysine + NAD+ <=> Enzyme N6-(lipoyl)lysine + NADH + H+ (R07618, EC 1.8.1.4). Catalysed by dihydrolipoyl dehydrogenase: lpdA (IGS68_12500), IGS68_23495.
* Propanoate <=> Propanoyl phosphate. ATP + Propanoate <=> ADP + Propanoyl phosphate (R01353, EC 2.7.2.1). Catalysed by acetate kinase: IGS68_16330.
* Propenoyl-CoA => Propanoyl-CoA. Propanoyl-CoA + NADP+ <=> Propenoyl-CoA + NADPH + H+ (R00919, EC 1.3.1.-). Catalysed by acrylyl-CoA reductase (NADPH): IGS68_25650.
* 3-Oxopropanoate <=> beta-Alanine. L-Alanine + 3-Oxopropanoate <=> Pyruvate + beta-Alanine (R00907, EC 2.6.1.18). Catalysed by beta-alanine--pyruvate transaminase: IGS68_06605.
* Acetyl-CoA => Malonyl-CoA. ATP + Acetyl-CoA + HCO3- <=> ADP + Orthophosphate + Malonyl-CoA (R00742, EC 6.4.1.2). Catalysed by acetyl-CoA carboxylase, biotin carboxylase subunit: accC (IGS68_19380); acetyl-CoA carboxylase carboxyl transferase subunit alpha: IGS68_03265; acetyl-CoA carboxylase carboxyl transferase subunit beta: IGS68_21220; acetyl-CoA carboxylase biotin carboxyl carrier protein: accB (IGS68_19375).
* Malonyl-CoA => Acetyl-CoA. Malonyl-CoA <=> Acetyl-CoA + CO2 (R00233, EC 4.1.1.9). Catalysed by malonyl-CoA decarboxylase: IGS68_12790, IGS68_13470.
* (S)-Methylmalonate semialdehyde => Propanoyl-CoA. (S)-Methylmalonate semialdehyde + CoA + NAD+ <=> Propanoyl-CoA + CO2 + NADH + H+ (R00935, EC 1.2.1.27). Catalysed by malonate-semialdehyde dehydrogenase (acetylating) / methylmalonate-semialdehyde dehydrogenase: IGS68_22355.
* Succinate <=> Succinyl-CoA. ATP + Succinate + CoA <=> ADP + Orthophosphate + Succinyl-CoA (R00405, EC 6.2.1.5). Catalysed by succinyl-CoA synthetase alpha subunit: sucD (IGS68_23530), sucD (IGS68_33360); succinyl-CoA synthetase beta subunit: sucC (IGS68_23535), sucC (IGS68_33365).
* 2-Hydroxybutanoic acid <=> 2-Oxobutanoate. 2-Hydroxybutanoic acid + NAD+ <=> 2-Oxobutanoate + NADH + H+ (R01000, EC 1.1.1.27). Catalysed by L-lactate dehydrogenase: IGS68_03560.
* Glycerone phosphate => Methylglyoxal. Glycerone phosphate <=> Methylglyoxal + Orthophosphate (R01016, EC 4.2.3.3). Catalysed by methylglyoxal synthase: IGS68_31195.
* Hydroxyacetone => Propane-1,2-diol. Propane-1,2-diol + NAD+ <=> Hydroxyacetone + NADH + H+ (R10717, EC 1.1.1.6). Catalysed by glycerol dehydrogenase: IGS68_09100.
* (S)-Lactaldehyde <=> Methylglyoxal. (S)-Lactaldehyde + NAD+ <=> Methylglyoxal + NADH + H+ (R10715, EC 1.1.1.6). Catalysed by glycerol dehydrogenase: IGS68_09100.

Compounds on the reference map, across all species:
Acetyl-CoA; Succinate; Thiamin diphosphate; Malonyl-CoA; Succinyl-CoA; beta-Alanine; Propanoyl-CoA; 2-Oxobutanoate; Glycerone phosphate; Propanoate; (S)-Lactate; 3-Oxopropanoate; (S)-Lactaldehyde; Propanal; Acrylic acid; Methylglyoxal; Propane-1,2-diol; (S)-Methylmalonyl-CoA; Propynoate; Lactoyl-CoA; Propenoyl-CoA; 3-Hydroxypropanoate; (R)-Methylmalonyl-CoA; Methylmalonate; 2-Methylcitrate; beta-Alanyl-CoA; Propanoyl phosphate; (Z)-But-2-ene-1,2,3-tricarboxylate; (2S,3R)-3-Hydroxybutane-1,2,3-tricarboxylate; Hydroxyacetone; 3-Hydroxypropionyl-CoA; Propane-1-ol; Propionyladenylate; 2-Hydroxybutanoic acid; 3-Oxopropionyl-CoA; (S)-Methylmalonate semialdehyde; Enzyme N6-(lipoyl)lysine; Enzyme N6-(dihydrolipoyl)lysine; 2-(alpha-Hydroxypropyl)thiamine diphosphate; Enzyme N6-(S-propyldihydrolipoyl)lysine; 2-Methyl-trans-aconitate

Modules complete in this genome:
* Propanoyl-CoA metabolism, propanoyl-CoA => succinyl-CoA (M00741)

Related pathways:
* Glycolysis / Gluconeogenesis; Citrate cycle (TCA cycle); Glycine, serine and threonine metabolism; Cysteine and methionine metabolism; Valine, leucine and isoleucine degradation; beta-Alanine metabolism; Pyruvate metabolism; C5-Branched dibasic acid metabolism; Pantothenate and CoA biosynthesis
